Folate Metabolism in Tranquillimonas alkanivorans DSM 19547
Subsystem of EMBL GEMs Tranquillimonas alkanivorans DSM 19547, a genome-scale metabolic model of Tranquillimonas alkanivorans DSM 19547. It holds 14 reactions and 12 genes.
The model file names no subsystems; reactions are grouped by the subsystem or pathway that their identifiers have in BiGG, VMH, KEGG or MetaCyc, so a group may be only a fragment of its pathway.

1. Glycolaldehyde dehydrogenase, EC 1.2.1.21
   Glycolaldehyde + H2O + NAD+ -> Glycolate + 2 H+ + NADH  (cytosol)
   Genes: WP_093425086.1

2. 2-amino-4-hydroxy-6-hydroxymethyldihydropteridine diphosphokinase
   ATP + 2 Amino 4 hydroxy 6 hydroxymethyl 7 8 dihydropteridine -> AMP + H+ + 2 Amino 4 hydroxy 6 hydroxymethyl 7 8 dihydropteridine diphosphate  (cytosol)
   Genes: WP_093417691.1

3. Dihydropteroate synthase, EC 2.5.1.15
   4-Aminobenzoate + 2 Amino 4 hydroxy 6 hydroxymethyl 7 8 dihydropteridine diphosphate -> Dihydropteroate + Diphosphate  (cytosol)
   Genes: WP_093416397.1 or WP_093417691.1

4. Methylenetetrahydrofolate dehydrogenase (NADP), EC 1.5.1.5
   5,10-Methylenetetrahydrofolate + NADP+ <-> 5,10-Methenyltetrahydrofolate + NADPH  (cytosol)
   Genes: WP_093418856.1

5. Methenyltetrahydrofolate cyclohydrolase, EC 3.5.4.9
   H2O + 5,10-Methenyltetrahydrofolate <-> 10-Formyltetrahydrofolate + H+  (cytosol)
   Genes: WP_093418853.1 or WP_093418856.1

6. Formyltetrahydrofolate deformylase, EC 3.5.1.10
   10-Formyltetrahydrofolate + H2O -> Formate + H+ + 5,6,7,8-Tetrahydrofolate  (cytosol)
   Genes: WP_093421042.1

7. Formate-tetrahydrofolate ligase, EC 6.3.4.3
   ATP + Formate + 5,6,7,8-Tetrahydrofolate -> 10-Formyltetrahydrofolate + ADP + Phosphate  (cytosol)
   Genes: WP_093418853.1

8. Tetrahydrofolate aminomethyltransferase, EC 2.1.2.10
   H2O + 5,10-Methenyltetrahydrofolate -> 5-Formyltetrahydrofolate + H+  (cytosol)
   Genes: WP_093423371.1

9. Aminomethyltransferase, EC 2.1.2.10
   5-Formyltetrahydrofolate + H+ -> H2O + 5,10-Methenyltetrahydrofolate  (cytosol)
   Genes: WP_093421599.1 or WP_093425117.1

10. 5 formethyltetrahydrofolate cyclo ligase, EC 6.3.3.2
   5-Formyltetrahydrofolate + ATP -> ADP + 5,10-Methenyltetrahydrofolate + Phosphate  (cytosol)
   Genes: WP_093418871.1

11. 5-Formyltetrahydrofolate, EC 2.1.2.5
   5-Formyltetrahydrofolate + L-Glutamate + H+ -> 5,6,7,8-Tetrahydrofolate + N-Formyl-L-glutamate  (cytosol)

12. 5,10-methylenetetrahydrofolate reductase (NADH), EC 1.5.1.20
   2 H+ + 5,10-Methylenetetrahydrofolate + NADH -> 5-Methyltetrahydrofolate + NAD+  (cytosol)
   Genes: WP_093418328.1

13. 5,10-methylenetetrahydrofolate reductase (NADH), EC 1.5.1.20
   H+ + 5,10-Methylenetetrahydrofolate + NADH -> 5-Methyltetrahydrofolate + NAD+  (cytosol)
   Genes: WP_093418328.1

14. 5 10 methylenetetrahydrofolatereductase  NADPH, EC 1.5.1.20
   2 H+ + 5,10-Methylenetetrahydrofolate + NADPH -> 5-Methyltetrahydrofolate + NADP+  (cytosol)
   Genes: WP_093419407.1

Genes: WP_093416397.1, WP_093417691.1, WP_093421599.1, WP_093425117.1, WP_093418871.1, WP_093421042.1, WP_093418853.1, WP_093425086.1, WP_093418856.1, WP_093418328.1, WP_093419407.1, WP_093423371.1